Purine and Pyrimidine Biosynthesis in Fenollaria massiliensis 9401234
Subsystem of EMBL GEMs Fenollaria massiliensis 9401234, a genome-scale metabolic model of Fenollaria massiliensis 9401234. It holds 19 reactions and 18 genes.
The model file names no subsystems; reactions are grouped by the subsystem or pathway that their identifiers have in BiGG, VMH, KEGG or MetaCyc, so a group may be only a fragment of its pathway.

1. Adenylosuccinate synthase (ADSS), EC 6.3.4.4
   L-Aspartate + GTP + IMP → N6-(1,2-Dicarboxyethyl)-AMP + GDP + 2 H+ + Phosphate  (cytosol)
   Genes: WP_019215053.1

2. Adenylsuccinate lyase (ADSL1r), EC 4.3.2.2
   N6-(1,2-Dicarboxyethyl)-AMP ⇌ AMP + Fumarate  (cytosol)
   Genes: WP_019215052.1

3. Adenylosuccinate lyase (ADSL2r), EC 4.3.2.2
   (S)-2-[5-Amino-1-(5-phospho-D-ribosyl)imidazole-4-carboxamido]succinate ⇌ 5-Amino-1-(5-Phospho-D-ribosyl)imidazole-4-carboxamide + Fumarate  (cytosol)
   Genes: WP_019215052.1

4. Phosphoribosylaminoimidazolecarboxamide formyltransferase (AICART), EC 2.1.2.3
   10-Formyltetrahydrofolate + 5-Amino-1-(5-Phospho-D-ribosyl)imidazole-4-carboxamide ⇌ 5-Formamido-1-(5-phospho-D-ribosyl)imidazole-4-carboxamide + 5,6,7,8-Tetrahydrofolate  (cytosol)

5. IMP cyclohydrolase (IMPC), EC 3.5.4.10
   H2O + IMP ⇌ 5-Formamido-1-(5-phospho-D-ribosyl)imidazole-4-carboxamide  (cytosol)

6. Phosphoribosylglycinamide formyltransferase (GARFT), EC 2.1.2.2
   10-Formyltetrahydrofolate + N1-(5-Phospho-D-ribosyl)glycinamide ⇌ N2-Formyl-N1-(5-phospho-D-ribosyl)glycinamide + H+ + 5,6,7,8-Tetrahydrofolate  (cytosol)
   Genes: WP_019214731.1

7. Phosphoribosylformylglycinamidine synthase (PRFGS), EC 6.3.5.3
   ATP + N2-Formyl-N1-(5-phospho-D-ribosyl)glycinamide + L-Glutamine + H2O → ADP + 2-(Formamido)-N1-(5-phospho-D-ribosyl)acetamidine + L-Glutamate + H+ + Phosphate  (cytosol)
   Genes: WP_019214749.1

8. Phosphoribosylaminoimidazole synthase (PRAIS), EC 6.3.3.1
   ATP + 2-(Formamido)-N1-(5-phospho-D-ribosyl)acetamidine → ADP + 5-amino-1-(5-phospho-D-ribosyl)imidazole + 2 H+ + Phosphate  (cytosol)
   Genes: WP_019214730.1

9. Aspartate carbamoyltransferase (ASPCT), EC 2.1.3.2
   L-Aspartate + Carbamoyl phosphate → N-Carbamoyl-L-aspartate + H+ + Phosphate  (cytosol)
   Genes: WP_019213617.1 and WP_019213618.1

10. Dihydroorotase (DHORTS), EC 3.5.2.3
   (S)-Dihydroorotate + H2O ⇌ N-Carbamoyl-L-aspartate + H+  (cytosol)
   Genes: WP_019214849.1

11. Dihydroorotic acid (menaquinone-8) (DHORD5)
   (S)-Dihydroorotate + Menaquinone 8 → Menaquinol 8 + Orotate  (cytosol)
   Genes: WP_019213614.1 and WP_019213615.1

12. Orotate phosphoribosyltransferase (ORPT), EC 2.4.2.10
   Orotidine 5'-phosphate + Diphosphate ⇌ Orotate + 5-Phospho-alpha-D-ribose 1-diphosphate  (cytosol)
   Genes: WP_019214932.1

13. Glutamine phosphoribosyldiphosphate amidotransferase (GLUPRT), EC 2.4.2.14
   L-Glutamine + H2O + 5-Phospho-alpha-D-ribose 1-diphosphate → L-Glutamate + Diphosphate + 5-Phospho-beta-D-ribosylamine  (cytosol)
   Genes: WP_019215051.1

14. Phosphoribosylglycinamide synthase (PRAGSr), EC 6.3.4.13
   ATP + Glycine + 5-Phospho-beta-D-ribosylamine ⇌ ADP + N1-(5-Phospho-D-ribosyl)glycinamide + H+ + Phosphate  (cytosol)

15. IMP dehydrogenase (IMPD), EC 1.1.1.205
   H2O + IMP + NAD+ → H+ + NADH + Xanthosine 5'-phosphate  (cytosol)
   Genes: WP_019214387.1

16. GMP synthase (GMPS2), EC 6.3.5.2
   ATP + L-Glutamine + H2O + Xanthosine 5'-phosphate → AMP + L-Glutamate + GMP + 2 H+ + Diphosphate  (cytosol)
   Genes: WP_019213900.1

17. Guanylate kinase  GMPdATP (GK2), EC 2.7.4.8
   DATP + GMP ⇌ DADP + GDP  (cytosol)
   Genes: WP_019214658.1

18. Orotidine-5'-phosphate decarboxylase (OMPDC), EC 4.1.1.23
   H+ + Orotidine 5'-phosphate → CO2 + UMP  (cytosol)
   Genes: WP_026880601.1

19. Phosphoribosylaminoimidazolesuccinocarboxamide synthase (PRASCSi), EC 6.3.2.6
   5-amino-1-(5-phospho-D-ribosyl)imidazole-4-carboxylate + L-Aspartate + ATP → (S)-2-[5-Amino-1-(5-phospho-D-ribosyl)imidazole-4-carboxamido]succinate + ADP + H+ + Phosphate  (cytosol)
   Genes: WP_019214238.1 or WP_019215050.1

Genes: WP_019215052.1, WP_019215053.1, WP_019213617.1, WP_019213618.1, WP_019213614.1, WP_019213615.1, WP_019214849.1, WP_019214731.1, WP_019214658.1, WP_019215051.1, WP_019213900.1, WP_019214387.1, WP_026880601.1, WP_019214932.1, WP_019214730.1, WP_019214238.1, WP_019215050.1, WP_019214749.1